Isoleucine, leucine, valine biosynthesis in Dokdonella koreensis DS-123

Genome GCF_001632775.1 (Gammaproteobacteria); 10 of 11 orthologous groups present.

- IlvA, Threonine deaminase (COG1171; EC 4.3.1.19): I596_RS16215 (WP_067650335.1, 318 aa), I596_RS17335 (WP_067650852.1, 508 aa)
- IlvB, Acetolactate synthase large subunit (COG0028; EC 2.2.1.6): I596_RS00570 (WP_067642681.1, 602 aa)
- IlvH, Acetolactate synthase small subunit (COG0440; EC 2.2.1.6): I596_RS00565 (WP_067642678.1, 167 aa)
- IlvC, Ketol-acid reductoisomerase (COG0059; EC 1.1.1.86): I596_RS00575 (WP_067642684.1, 330 aa)
- IlvD, Dihydroxyacid dehydratase (COG0129; EC 4.2.1.9): I596_RS00580 (WP_223303886.1, 561 aa)
- LeuA, Isopropylmalate synthase (COG0119; EC 2.3.3.13): I596_RS00605 (WP_067642697.1, 532 aa), I596_RS08890 (WP_067646629.1, 300 aa), I596_RS10320 (WP_067647357.1, 309 aa)
- LeuC, 3-isopropylmalate dehydratase large subunit (COG0065; EC 4.2.1.33): I596_RS00595 (WP_067642691.1, 469 aa), I596_RS10275 (WP_223303811.1, 470 aa)
- LeuD, 3-isopropylmalate dehydratase small subunit (COG0066; EC 4.2.1.33): I596_RS00590 (WP_067642688.1, 201 aa), I596_RS10270 (WP_067647335.1, 214 aa)
- IlvE, Branched-chain amino acid aminotransferase (COG0115; EC 2.6.1.42): I596_RS00600 (WP_067642694.1, 328 aa), I596_RS04390 (WP_067644738.1, 306 aa), I596_RS10625 (WP_067647505.1, 273 aa)
- AspB, Alanine aminotransferase (COG0436; EC 2.6.1.2): I596_RS06770 (WP_067645749.1, 383 aa), I596_RS14430 (WP_067649405.1, 398 aa), I596_RS17735 (WP_067651073.1, 414 aa)
Not found in this genome: TyrB (COG1448)
